Protein biosynthesis > mRNA quality control > NMD Nonsense-Mediated Decay > SMG1C protein kinase complex > component SMG8
Phyllostachys edulis, MapMan bin assignment (PLAZA 5.0)

Identifier: 17.3.2.2.2
Parent bin: Protein biosynthesis > mRNA quality control > NMD Nonsense-Mediated Decay > SMG1C protein kinase complex

Genes assigned to this bin (2):
- PH02Gene10896
- PH02Gene16294
